Organism: Rattus norvegicus (translated from human by orthology)

Regulation collected from pathway and interaction resources:
1. Cdx2 induces transcription of [this gene product] [SIGNOR, TRRUST, DoRothEA confidence D; PMID 22547830]

Target: Fut2
Identifier: A0A0G2JSS7